One subsystem of AGORA2 Veillonella atypica ACS 134 V Col7a, a genome-scale metabolic model of Veillonella atypica ACS 134 V Col7a, version 2.01: 31 reactions and 34 genes.

1. Cobinamide adenyltransferase, EC 2.5.1.17
   ATP + Cobinamide + proton <=> Adenosyl cobinamide + triphosphate(5-)  (cytosol)
   Genes: HMPREF9684_RS00510 or HMPREF9684_RS01235

2. adenosylcobinamide amidohydrolase, EC 3.5.1.90
   adenosyl-cobyric acid + 1-Aminopropan-2-ol <=> Adenosyl cobinamide + Water  (cytosol)
   Genes: WP_005379481.1 or WP_005379197.1

3. Adenosyl cobinamide kinase, EC 2.7.1.156
   Adenosyl cobinamide + ATP => Adenosyl cobinamide phosphate + ADP + proton  (cytosol)
   Genes: HMPREF9684_RS02285

4. Adenosyl cobinamide phosphate guanyltransferase, EC 2.7.1.156
   Adenosyl cobinamide phosphate + GTP + proton => Adenosine-GDP-cobinamide + Diphosphate  (cytosol)
   Genes: 866778.4.449_35.peg

5. Adenosylcobalamin 5-phosphate synthase, EC 3.1.3.73
   Adenosine-GDP-cobinamide + N1-(alpha-D-ribosyl)-5,6-dimethylbenzimidazole => Adenosylcobalamin + GMP + proton  (cytosol)
   Genes: 866778.4.452_37.peg

6. Adenosyl cobinamide kinase (GTP), EC 2.7.1.156
   Adenosyl cobinamide + GTP => Adenosyl cobinamide phosphate + GDP + proton  (cytosol)
   Genes: HMPREF9684_RS02285

7. precorrin-3B C17-methyltransferase, EC 2.1.1.131
   S-Adenosyl-L-methionine + cobalt-precorrin 3 => S-Adenosyl-L-homocysteine + cobalt-precorrin 4  (cytosol)
   Genes: 866778.4.116_9.peg or 866778.4.117_9.peg

8. S adenosyl L methionine precorrin 1 C methyltransferase
   S-Adenosyl-L-methionine + Precorrin 1 <=> S-Adenosyl-L-homocysteine + dihydrosirohydrochlorin  (cytosol)
   Genes: HMPREF9684_RS04395

9. S adenosyl L methionine uroporphyrinogen III C methyltransferase
   S-Adenosyl-L-methionine + Uroporphyrinogen III <=> S-Adenosyl-L-homocysteine + proton + Precorrin 1  (cytosol)
   Genes: HMPREF9684_RS04395

10. precorrin-2 C20-methyltransferase, EC 2.1.1.130
   S-Adenosyl-L-methionine + dihydrosirohydrochlorin => S-Adenosyl-L-homocysteine + proton + Precorrin 3 A  (cytosol)
   Genes: 866778.4.106.peg

11. sirohydrochlorin dehydrogenase (NAD), EC 1.3.1.76, 2.1.1.107
   dihydrosirohydrochlorin + Nicotinamide adenine dinucleotide => proton + Nicotinamide adenine dinucleotide - reduced + sirohydrochlorin  (cytosol)
   Genes: 866778.4.858_2.peg or 866778.4.861_1.peg

12. sirohydrochlorin cobaltochelatase, irreversible, EC 4.99.1.3
   Co2+ + sirohydrochlorin => cobalt-precorrin 2 + proton  (cytosol)
   Genes: 866778.4.107_3.peg or 866778.4.108_4.peg or 866778.4.110_3.peg

13. sirohydrochlorin ferrochelatase, EC 2.1.1.107, 1.3.1.76, 4.99.1.4
   Fe2+ + sirohydrochlorin => 3 proton + Siroheme  (cytosol)
   Genes: HMPREF9684_RS00525 or HMPREF9684_RS00545 or HMPREF9684_RS04410

14. Precorrin-5 C1-methyltransferase, step 2
   S-Adenosyl-L-methionine + Cobalt-precorrin-5b => S-Adenosyl-L-homocysteine + cobalt-precorrin 6  (cytosol)
   Genes: 866778.4.121_13.peg

15. precorrin-6A reductase, EC 1.3.1.54
   cobalt-precorrin 6 + proton + Nicotinamide adenine dinucleotide phosphate - reduced => cobalt-dihydro-precorrin 6 + Nicotinamide adenine dinucleotide phosphate  (cytosol)
   Genes: 866778.4.115_15.peg

16. precorrin-6Y C5,15-methyltransferase (decarboxylating), EC 2.1.1.132
   2 S-Adenosyl-L-methionine + cobalt-dihydro-precorrin 6 => 2 S-Adenosyl-L-homocysteine + Carbon dioxide + cobalt-precorrin 8 + proton  (cytosol)
   Genes: 866778.4.120_21.peg

17. precorrin-8X methylmutase, EC 5.4.1.2
   cobalt-precorrin 8 <=> Cobyrinate  (cytosol)
   Genes: 866778.4.114_24.peg

18. Cob(II)yrinate a,c-diamide synthase (glutamine-hydrolysing), EC 6.3.1.-
   2 ATP + Cobyrinate + 2 L-glutamine + Water => 2 ADP + Cob(II)yrinate a,c diamide + 2 L-glutamate + proton + Diphosphate  (cytosol)
   Genes: 866778.4.105_27.peg

19. Oxygen Independent coproporphyrinogen-III oxidase, EC 1.3.99.22
   2 S-Adenosyl-L-methionine + Coproporphyrinogen III => 2 Carbon dioxide + 2 5-Deoxyadenosine + 2 L-methionine + Protoporphyrinogen IX  (cytosol)

20. cob(I)yrinic acid a,c-diamide adenosyltransferase, EC 2.5.1.17
   ATP + Cob(I)yrinate a,c diamide + proton => Adenosyl cobyrinate diamide + triphosphate(5-)  (cytosol)
   Genes: 866778.4.104_29.peg or 866778.4.243_29.peg or 866778.4.447_31.peg

21. adenosylcobyric acid synthase (glutamine-hydrolysing), EC 6.3.5.10
   Adenosyl cobyrinate diamide + 4 ATP + 4 L-glutamine + 4 Water => adenosyl-cobyric acid + 4 ADP + 4 L-glutamate + 4 proton + 4 hydrogenphosphate  (cytosol)
   Genes: 866778.4.450.peg

22. adenosylcobinamide-phosphate synthase, EC 6.3.1.10
   adenosyl-cobyric acid + D-1-Aminopropan-2-ol O-phosphate + ATP => Adenosyl cobinamide phosphate + ADP + proton + hydrogenphosphate  (cytosol)
   Genes: 866778.4.451_33.peg

23. precorrin-3B C17-methyltransferase, EC 2.1.1.131
   S-Adenosyl-L-methionine + Precorrin 3B => S-Adenosyl-L-homocysteine + 3 proton + Precorrin 4  (cytosol)
   Genes: 866778.4.116_9.peg or 866778.4.117_9.peg

24. precorrin-4 C11-methyltransferase, EC 2.1.1.133
   S-Adenosyl-L-methionine + Precorrin 4 => S-Adenosyl-L-homocysteine + proton + Precorrin 5  (cytosol)
   Genes: 866778.4.118.peg

25. precorrin-6A reductase, EC 1.3.1.54
   proton + Nicotinamide adenine dinucleotide phosphate - reduced + Precorrin 6A => Nicotinamide adenine dinucleotide phosphate + Precorrin 6B  (cytosol)
   Genes: 866778.4.115_15.peg

26. precorrin-6Y C5,15-methyltransferase (decarboxylating), EC 2.1.1.132
   2 S-Adenosyl-L-methionine + Precorrin 6B => 2 S-Adenosyl-L-homocysteine + Carbon dioxide + 2 proton + Precorrin 8  (cytosol)
   Genes: 866778.4.119_17.peg

27. precorrin-8X methylmutase, EC 5.4.1.2
   proton + Precorrin 8 => Hydrogenobyrinate  (cytosol)
   Genes: 866778.4.114_24.peg

28. Hydrogenobyrinate  <=> Hydrogenobyrinate a,c diamide, EC 6.3.5.9, 6.3.5.11
   2 ATP + 2 L-glutamine + Water + Hydrogenobyrinate => 2 ADP + 2 L-glutamate + proton + Hydrogenobyrinate a,c diamide + Diphosphate  (cytosol)
   Genes: 866778.4.105_27.peg

29. cobaltochelatase, EC 6.6.1.2
   ATP + Co2+ + Water + Hydrogenobyrinate a,c diamide => ADP + Cob(II)yrinate a,c diamide + 3 proton + hydrogenphosphate  (cytosol)
   Genes: 866778.4.698_48_47.peg or 866778.4.698_48_47.peg or 866778.4.699_48_47.peg or 866778.4.699_48_47.peg

30. alpha-ribazole 5-phosphate phosphatase, EC 3.1.3.-
   N1-(5-Phospho-alpha-D-ribosyl)-5,6-dimethylbenzimidazole + Water => hydrogenphosphate + N1-(alpha-D-ribosyl)-5,6-dimethylbenzimidazole  (cytosol)

31. threonine-phosphate decarboxylase, EC 4.1.1.81
   proton + L-Threonine O-3-phosphate => D-1-Aminopropan-2-ol O-phosphate + Carbon dioxide  (cytosol)
   Genes: 866778.4.454.peg

Genes: 866778.4.449_35.peg, WP_005379481.1, WP_005379197.1, 866778.4.451_33.peg, 866778.4.450.peg, HMPREF9684_RS02285, 866778.4.452_37.peg, HMPREF9684_RS00510, HMPREF9684_RS01235, 866778.4.698_48_47.peg, 866778.4.699_48_47.peg, 866778.4.116_9.peg, 866778.4.117_9.peg, 866778.4.121_13.peg, 866778.4.120_21.peg, 866778.4.115_15.peg, 866778.4.114_24.peg, 866778.4.104_29.peg, 866778.4.243_29.peg, 866778.4.447_31.peg, 866778.4.105_27.peg, HMPREF9684_RS04395, 866778.4.118.peg, 866778.4.106.peg, 866778.4.119_17.peg, 866778.4.107_3.peg, 866778.4.108_4.peg, 866778.4.110_3.peg, 866778.4.858_2.peg, 866778.4.861_1.peg, HMPREF9684_RS00525, HMPREF9684_RS00545, HMPREF9684_RS04410, 866778.4.454.peg

Subsystem: Vitamin B12 metabolism